# minor CHO metabolism > others;hormone metabolism

Organism: Chlamydomonas reinhardtii
Source: MapMan bin assignment (MapMan 3, JGI v5.5)

minor CHO metabolism > others;hormone metabolism > auxin (1):
CHLRE_10g461900v5

Parent bin: minor CHO metabolism
Child terms with annotated genes: minor CHO metabolism > others;hormone metabolism > auxin (1)
